MapMan bin: Protein modification > targeting peptide maturation > plastid > plastidic signal peptidase (PLSP/TPP)
Species: Punica granatum
Database: MapMan bin assignment (PLAZA 5.0)
Identifier: 18.11.3.4
Parent bin: Protein modification > targeting peptide maturation > plastid

Genes assigned to this bin (5):
- PGR031G0097
- PGR031G2154
- PGR044G0880
- PGR083G1077
- PGR102G0541
